Organism: Lotus japonicus
Source: MapMan bin assignment (MapMan store resource 543)

Genes assigned to this bin (2):
- lotjagi3g1v0058500
- lotjagi3g1v0124300

MapMan bin: Cell division > mitochondrion/peroxisome binary fission > mitochondrion fission > regulatory protein (FRIENDLY)
Identifier: 13.6.5.2
Parent bin: Cell division > mitochondrion/peroxisome binary fission > mitochondrion fission
